# D-Amino acid metabolism - Hydrogenibacillus sp. N12
KEGG pathway hyi00470
Organism: Hydrogenibacillus sp. N12 (Prokaryotes > Bacteria > Bacilli > Hydrogenibacillus)
Genes are placed on KEGG's reference pathway by orthology. The organism may not use every step.
Class: Metabolism > Metabolism of other amino acids

Reactions:
D-Ornithine <=> 5-Amino-2-oxopentanoic acid. D-Ornithine + 2-Oxo acid <=> 5-Amino-2-oxopentanoic acid + D-Amino acid (R02459, EC 2.6.1.21). Catalysed by D-alanine transaminase: dat (K2M58_05895).
D-Arginine <=> 5-Guanidino-2-oxopentanoate. D-Arginine + 2-Oxo acid <=> 5-Guanidino-2-oxopentanoate + D-Amino acid (R02924, EC 2.6.1.21). Catalysed by D-alanine transaminase: dat.
L-Alanine <=> D-Alanine (R00401, EC 5.1.1.1). Catalysed by alanine racemase: alr (K2M58_11415).
D-Alanine <=> Pyruvate. D-Alanine + 2-Oxoglutarate <=> Pyruvate + D-Glutamate (R01148, EC 2.6.1.21). Catalysed by D-alanine transaminase: dat.
D-Alanine => D-Alanyl-D-alanine. ATP + 2 D-Alanine <=> ADP + Orthophosphate + D-Alanyl-D-alanine (R01150, EC 6.3.2.4). Catalysed by D-alanine-D-alanine ligase: K2M58_02050.
D-Alanine <=> Pyruvate. D-Amino acid + Pyruvate <=> 2-Oxo acid + D-Alanine (R01344, EC 2.6.1.21). Catalysed by D-alanine transaminase: dat.
D-Glutamate => UDP-N-acetylmuramoyl-L-alanyl-D-glutamate. ATP + UDP-N-acetylmuramoyl-L-alanine + D-Glutamate <=> ADP + Orthophosphate + UDP-N-acetylmuramoyl-L-alanyl-D-glutamate (R02783, EC 6.3.2.9). Catalysed by UDP-N-acetylmuramoylalanine--D-glutamate ligase: murD (K2M58_05465).
L-Glutamate <=> D-Glutamate (R00260, EC 5.1.1.3). Catalysed by glutamate racemase: murI (K2M58_08650).
D-Phenylalanine => Phenylpyruvate. D-Phenylalanine + H2O + Quinone <=> Phenylpyruvate + Ammonia + Hydroquinone (R01374, EC 1.4.5.1). Catalysed by D-amino-acid dehydrogenase: K2M58_09525.
D-Phenylalanine <=> Phenylpyruvate. D-Phenylalanine + 2-Oxoglutarate <=> Phenylpyruvate + D-Glutamate (R01582, EC 2.6.1.21). Catalysed by D-alanine transaminase: dat.
meso-2,6-Diaminoheptanedioate => L-Lysine. meso-2,6-Diaminoheptanedioate <=> L-Lysine + CO2 (R00451, EC 4.1.1.20). Catalysed by diaminopimelate decarboxylase: lysA (K2M58_06445).
D-Lysine => 6-Amino-2-oxohexanoate. D-Lysine + 2-Oxo acid <=> 6-Amino-2-oxohexanoate + D-Amino acid (R02851, EC 2.6.1.21). Catalysed by D-alanine transaminase: dat.
